Transport, Outer Membrane in Pseudoxanthomonas suwonensis J1
Subsystem of EMBL GEMs Pseudoxanthomonas suwonensis J1, a genome-scale metabolic model of Pseudoxanthomonas suwonensis J1. It holds 23 reactions and 16 genes.
The model file names no subsystems; reactions are grouped by the subsystem or pathway that their identifiers have in BiGG, VMH, KEGG or MetaCyc, so a group may be only a fragment of its pathway.

1. Ketogluconate transport via diffusion  extracellular to periplasm (2DHGLCNtex)
   2-Dehydro-D-gluconate [extracellular space] <=> 2-Dehydro-D-gluconate [periplasm]

2. 4-Hydroxybenzoate transport (extracellular) (4HBZtex)
   4-Hydroxybenzoate [extracellular space] <=> 4-Hydroxybenzoate [periplasm]
   Genes: WP_052634055.1 or WP_082113068.1

3. Arsenate transporter (extracellular to periplasm) (ASO4tex)
   Arsenate [extracellular space] <=> Arsenate [periplasm]
   Genes: WP_052634055.1 or WP_082113068.1

4. Benzoate transport via diffusion (extracellular to periplasm) (BZtex)
   Benzoate [extracellular space] <=> Benzoate [periplasm]
   Genes: WP_052634055.1 or WP_082113068.1

5. Cromate transport via diffusion (extracellular to periplasm) (CRO4tex)
   Chromate [extracellular space] <=> Chromate [periplasm]
   Genes: WP_052634055.1 or WP_082113068.1

6. Fatty acid (dodecanoate) transport via facilitated irreversible diffusion (extracellular to periplasm) (DDCAtexi)
   Dodecanoate (n-C12:0) [extracellular space] => Dodecanoate (n-C12:0) [periplasm]
   Genes: WP_082112929.1

7. Fe-enterobactin transport via ton system (extracellular) (FEENTERtonex)
   Fe-enterobactin [extracellular space] + H+ [periplasm] => H+ [cytosol] + Fe-enterobactin [periplasm]
   Genes: (WP_052631683.1 and WP_052631695.1 and WP_052632559.1) or (WP_052631682.1 and WP_052631683.1 and WP_052631695.1 and WP_052633246.1) or (WP_052631682.1 and WP_052631695.1 and WP_052632557.1 and WP_052633246.1) or (WP_052631695.1 and WP_052632557.1 and WP_052632559.1 and WP_052633246.1)

8. Guanine transport via diffusion (extracellular to periplasm) (GUAtex)
   Guanine [extracellular space] <=> Guanine [periplasm]
   Genes: WP_052634055.1 or WP_082113068.1

9. Hexadecanoate transport via facilitated irreversible diffusion (extracellular to periplasm) (HDCAtexi)
   Hexadecanoate (n-C16:0) [extracellular space] => Hexadecanoate (n-C16:0) [periplasm]
   Genes: WP_082112929.1

10. Hexadecenoate transport via facilitated irreversible diffusion (extracellular to periplasm) (HDCEAtexi)
   Hexadecenoate (n-C16:1) [extracellular space] => Hexadecenoate (n-C16:1) [periplasm]
   Genes: WP_082112929.1

11. 4-hydroxyphenylacetate transport via diffusion (extracellular to periplasm) (HPAtex)
   4-Hydroxyphenylacetate [extracellular space] <=> 4-Hydroxyphenylacetate [periplasm]
   Genes: WP_052632114.1

12. KDO(2)-lipid IV A transport via vector (periplasm to extracellular) (K2L4Atex)
   KDO(2)-lipid IV(A) [periplasm] => KDO(2)-lipid IV(A) [extracellular space]

13. Octadecanoate transport via facilitated irreversible diffusion (extracellular to periplasm) (OCDCAtexi)
   Octadecanoate (n-C18:0) [extracellular space] => Octadecanoate (n-C18:0) [periplasm]
   Genes: WP_082112929.1

14. Octadecenoate (n-C18:1) transport via facilitated irreversible diffusion (extracellular to periplasm) (OCDCEAtexi)
   Octadecenoate (n-C18:1) [extracellular space] => Octadecenoate (n-C18:1) [periplasm]
   Genes: WP_082112929.1

15. Oxalate:Formate antiporter (extracellular to periplasm) (OXFOtex)
   Oxalate [extracellular space] <=> Oxalate [periplasm]
   Genes: WP_052634055.1 or WP_082113068.1

16. Salmochelin S4 Fe III transport via ton system extracellular (SALCHS4FEtonex)
   H+ [periplasm] + Salmochelin-S4-Fe-III [extracellular space] => H+ [cytosol] + Salmochelin-S4-Fe-III [periplasm]
   Genes: (WP_052630848.1 and WP_052631682.1 and WP_052631683.1 and WP_052631695.1) or (WP_052630848.1 and WP_052631682.1 and WP_052631695.1 and WP_052632557.1) or (WP_052631642.1 and WP_052631682.1 and WP_052631695.1 and WP_052632557.1) or (WP_052631642.1 and WP_052631695.1 and WP_052632557.1 and WP_052632559.1) or (WP_052631682.1 and WP_052631683.1 and WP_052631695.1 and WP_052633246.1) or (WP_052631682.1 and WP_052631695.1 and WP_052632557.1 and WP_052633246.1)

17. Toluene  outer membrane porin transport (TOLtex)
   Toluene [extracellular space] <=> Toluene [periplasm]
   Genes: WP_052634055.1 or WP_082113068.1

18. Tetradecanoate transport via facilitated irreversible diffusion (extracellular to periplasm) (TTDCAtexi)
   Tetradecanoate (n-C14:0) [extracellular space] => Tetradecanoate (n-C14:0) [periplasm]
   Genes: WP_082112929.1

19. Tetradecenoate transport via facilitated irreversible diffusion (extracellular to periplasm) (TTDCEAtexi)
   Tetradecenoate (n-C14:1) [extracellular space] => Tetradecenoate (n-C14:1) [periplasm]
   Genes: WP_082112929.1

20. Novobiocin transport via diffusion (extracellular to periplasm) (NOVBCNtex)
   Novobiocin [extracellular space] <=> Novobiocin [periplasm]
   Genes: none (spontaneous)

21. Novobiocin transport via TolC system (NOVBCNtpp)
   H+ [periplasm] + Novobiocin [periplasm] => H+ [cytosol] + Novobiocin [extracellular space]
   Genes: (WP_052629421.1 and WP_052629423.1 and WP_052631090.1) or (WP_052629421.1 and WP_052631090.1 and WP_052633509.1)

22. Rifampin transport via diffusion (extracellular to periplasm) (RFAMPtex)
   Rifampin [extracellular space] <=> Rifampin [periplasm]
   Genes: none (spontaneous)

23. Rifampin transport via TolC system (RFAMPtpp)
   H+ [periplasm] + Rifampin [periplasm] => H+ [cytosol] + Rifampin [extracellular space]
   Genes: (WP_052629421.1 and WP_052629423.1 and WP_052631090.1) or (WP_052629421.1 and WP_052631090.1 and WP_052633509.1)